16bestgem Ascophyllum nodosum MALE, a genome-scale metabolic model of Ascophyllum nodosum: subsystems with one or two reactions (part 6 of 12)

L-glutamine biosynthesis I
- ammonium + L-glutamate + ATP -> H+ + L-glutamine + ADP + phosphate in the cytosol. L-Glutamate:ammonia ligase (ADP-forming), encoded by (A_nodosum_M_contig186_49_1 and A_nodosum_M_contig3478_1_1 and A_nodosum_M_contig2626_12_1 and A_nodosum_M_contig186_61_1 and A_nodosum_M_contig186_48_1 and A_nodosum_M_contig186_52_1 and A_nodosum_M_contig795_14_1 and A_nodosum_M_contig186_65_1 and A_nodosum_M_contig186_51_1) or (A_nodosum_M_contig758_21_1) or (A_nodosum_M_contig186_49_1 and A_nodosum_M_contig3478_1_1 and A_nodosum_M_contig186_61_1 and A_nodosum_M_contig186_48_1 and A_nodosum_M_contig186_52_1 and A_nodosum_M_contig795_14_1 and A_nodosum_M_contig186_65_1 and A_nodosum_M_contig186_51_1) or (A_nodosum_M_contig1645_18_1) or (A_nodosum_M_contig2626_12_1) or (A_nodosum_M_contig186_62_1 and A_nodosum_M_contig186_55_1) or (A_nodosum_M_contig186_49_1 and A_nodosum_M_contig3478_1_1 and A_nodosum_M_contig186_51_1 and A_nodosum_M_contig186_48_1 and A_nodosum_M_contig186_52_1 and A_nodosum_M_contig186_65_1 and A_nodosum_M_contig186_61_1) or (A_nodosum_M_contig795_14_1) or (A_nodosum_M_contig186_49_1 and A_nodosum_M_contig3478_1_1 and A_nodosum_M_contig2626_12_1 and A_nodosum_M_contig186_51_1 and A_nodosum_M_contig186_48_1 and A_nodosum_M_contig186_62_1 and A_nodosum_M_contig186_52_1 and A_nodosum_M_contig795_14_1 and A_nodosum_M_contig186_55_1 and A_nodosum_M_contig186_65_1 and A_nodosum_M_contig186_61_1).

glutathione biosynthesis
- L-glutamate + L-cysteine + ATP -> γ-L-glutamyl-L-cysteine + ADP + phosphate + H+ in the cytosol. L-Glutamate:L-cysteine gamma-ligase (ADP-forming), encoded by (A_nodosum_M_contig532_1_3 and A_nodosum_M_contig510_6_2) or (A_nodosum_M_contig510_6_2) or (A_nodosum_M_contig532_1_3).
- glycine + γ-L-glutamyl-L-cysteine + ATP -> H+ + glutathione + ADP + phosphate in the cytosol. gamma-L-Glutamyl-L-cysteine:glycine ligase (ADP-forming), encoded by (A_nodosum_M_contig296_2_1) or (A_nodosum_M_contig1858_16_1).

homoglutathione biosynthesis
- L-glutamate + L-cysteine + ATP -> γ-L-glutamyl-L-cysteine + ADP + phosphate + H+ in the cytosol. L-Glutamate:L-cysteine gamma-ligase (ADP-forming), encoded by (A_nodosum_M_contig532_1_3 and A_nodosum_M_contig510_6_2) or (A_nodosum_M_contig510_6_2) or (A_nodosum_M_contig532_1_3).

ergothioneine biosynthesis I (bacteria)
- L-glutamate + L-cysteine + ATP -> γ-L-glutamyl-L-cysteine + ADP + phosphate + H+ in the cytosol. L-Glutamate:L-cysteine gamma-ligase (ADP-forming), encoded by (A_nodosum_M_contig532_1_3 and A_nodosum_M_contig510_6_2) or (A_nodosum_M_contig510_6_2) or (A_nodosum_M_contig532_1_3).

L-glutamate biosynthesis III
- L-glutamate + H2O + NADP+ <-> ammonium + 2-oxoglutarate + NADPH + H+ in the cytosol. L-Glutamate:NADP+ oxidoreductase (deaminating), encoded by (A_nodosum_M_contig2343_8_1 and A_nodosum_M_contig98_75_1) or (A_nodosum_M_contig712_7_8) or (A_nodosum_M_contig98_75_1) or (A_nodosum_M_contig2343_8_1).

glycerol degradation I
- glycerol + ATP <-> H+ + sn-glycerol 3-phosphate + ADP in the cytosol. ATP:glycerol 3-phosphotransferase, encoded by (A_nodosum_M_contig83_18_3 and A_nodosum_M_contig495_47_1) or (A_nodosum_M_contig495_47_1) or (A_nodosum_M_contig83_18_3).
- an electron-transfer quinone + sn-glycerol 3-phosphate -> an electron-transfer quinol + glycerone phosphate in the cytosol. DL-glycerol 3-phosphate oxidase (misleading), encoded by (A_nodosum_M_contig1659_3_3) or (A_nodosum_M_contig721_17_11) or (A_nodosum_M_contig512_9_1) or (A_nodosum_M_contig870_2_5).

glycerol degradation II
- dihydroxyacetone + ATP -> H+ + glycerone phosphate + ADP in the cytosol. ATP:glycerone phosphotransferase, encoded by A_nodosum_M_contig1783_6_1.

cylindrospermopsin biosynthesis
- L-arginine + glycine -> L-ornithine + guanidinoacetate in the cytosol. L-Arginine:glycine amidinotransferase, encoded by A_nodosum_M_contig883_14_1.

guadinomine B biosynthesis
- L-arginine + glycine -> L-ornithine + guanidinoacetate in the cytosol. L-Arginine:glycine amidinotransferase, encoded by A_nodosum_M_contig883_14_1.

creatine biosynthesis
- L-arginine + glycine -> L-ornithine + guanidinoacetate in the cytosol. L-Arginine:glycine amidinotransferase, encoded by A_nodosum_M_contig883_14_1.
- S-adenosyl-L-methionine + guanidinoacetate -> H+ + S-adenosyl-L-homocysteine + creatine in the cytosol. S-Adenosyl-L-methionine:guanidinoacetate N-methyltransferase, encoded by A_nodosum_M_contig113_90_1.

D-xylose degradation IV
- glycolate + NAD+ <-> H+ + NADH + glyoxylate in the cytosol. Glycolate:NAD+ oxidoreductase, encoded by (A_nodosum_M_contig2162_1_1 and A_nodosum_M_contig1644_2_1) or (A_nodosum_M_contig2162_1_1 and A_nodosum_M_contig99_8_1 and A_nodosum_M_contig1644_2_1) or (A_nodosum_M_contig51_62_2) or (A_nodosum_M_contig99_8_1).
- acetyl-CoA + H2O + glyoxylate -> H+ + (S)-malate + CoA in the cytosol. L-Malate glyoxylate-lyase (CoA-acetylating), encoded by predicted_F_serratus_M_contig2415_7692_1_vs_A-nodosum_M_contig743.

L-arabinose degradation IV
- glycolate + NAD+ <-> H+ + NADH + glyoxylate in the cytosol. Glycolate:NAD+ oxidoreductase, encoded by (A_nodosum_M_contig2162_1_1 and A_nodosum_M_contig1644_2_1) or (A_nodosum_M_contig2162_1_1 and A_nodosum_M_contig99_8_1 and A_nodosum_M_contig1644_2_1) or (A_nodosum_M_contig51_62_2) or (A_nodosum_M_contig99_8_1).
- acetyl-CoA + H2O + glyoxylate -> H+ + (S)-malate + CoA in the cytosol. L-Malate glyoxylate-lyase (CoA-acetylating), encoded by predicted_F_serratus_M_contig2415_7692_1_vs_A-nodosum_M_contig743.

glycolate and glyoxylate degradation II
- an oxidized electron carrier + glycolate -> a reduced two electron carrier + glyoxylate in the cytosol. glycolate dehydrogenase, encoded by A_nodosum_M_contig1676_11_3.
- acetyl-CoA + H2O + glyoxylate -> H+ + (S)-malate + CoA in the cytosol. L-Malate glyoxylate-lyase (CoA-acetylating), encoded by predicted_F_serratus_M_contig2415_7692_1_vs_A-nodosum_M_contig743.

glycolate and glyoxylate degradation I
- an oxidized electron carrier + glycolate -> a reduced two electron carrier + glyoxylate in the cytosol. glycolate dehydrogenase, encoded by A_nodosum_M_contig1676_11_3.

glycolate and glyoxylate degradation III
- an oxidized electron carrier + glycolate -> a reduced two electron carrier + glyoxylate in the cytosol. glycolate dehydrogenase, encoded by A_nodosum_M_contig1676_11_3.

glycerophosphodiester degradation
- a glycerophosphodiester + H2O -> an alcohol + sn-glycerol 3-phosphate + H+ in the cytosol. GLYCPDIESTER-RXN, encoded by (A_nodosum_M_contig806_10_2) or (A_nodosum_M_contig304_26_1) or (A_nodosum_M_contig6673_4_1 and A_nodosum_M_contig266_15_1 and A_nodosum_M_contig1727_2_1 and A_nodosum_M_contig113_19_1) or (A_nodosum_M_contig4702_1_2 and A_nodosum_M_contig2930_19_1) or (A_nodosum_M_contig425_1_1) or (A_nodosum_M_contig2930_19_1) or (A_nodosum_M_contig1887_16_1).
- an electron-transfer quinone + sn-glycerol 3-phosphate -> an electron-transfer quinol + glycerone phosphate in the cytosol. DL-glycerol 3-phosphate oxidase (misleading), encoded by (A_nodosum_M_contig1659_3_3) or (A_nodosum_M_contig721_17_11) or (A_nodosum_M_contig512_9_1) or (A_nodosum_M_contig870_2_5).

glycine biosynthesis I
- L-serine + a tetrahydrofolate <-> glycine + a 5,10-methylenetetrahydrofolate + H2O in the cytosol. 5,10-Methylenetetrahydrofolate:glycine hydroxymethyltransferase, encoded by (A_nodosum_M_contig743_7_1) or (A_nodosum_M_contig96_67_3) or (A_nodosum_M_contig2160_7_5) or (A_nodosum_M_contig6399_2_1).

methylglyoxal degradation I
- (R)-S-lactoylglutathione <-> methylglyoxal + glutathione in the cytosol. (R)-S-Lactoylglutathione methylglyoxal-lyase (isomerizing), encoded by (A_nodosum_M_contig366_19_1) or (A_nodosum_M_contig98_68_1) or (A_nodosum_M_contig124_55_1) or (A_nodosum_M_contig284_25_1) or (A_nodosum_M_contig124_55_1 and A_nodosum_M_contig98_68_1) or (A_nodosum_M_contig154_70_1) or (A_nodosum_M_contig260_4_1) or (A_nodosum_M_contig129_54_1).
- (R)-S-lactoylglutathione + H2O -> H+ + glutathione + (R)-lactate in the cytosol. S-(2-Hydroxyacyl)glutathione hydrolase, encoded by (A_nodosum_M_contig250_23_1) or (A_nodosum_M_contig25_13_2) or (A_nodosum_M_contig18_11_2).

geranyl diphosphate biosynthesis
- prenyl diphosphate + 3-methylbut-3-en-1-yl diphosphate -> geranyl diphosphate + diphosphate in the cytosol. Dimethylallyl-diphosphate:isopentenyl-diphosphate, encoded by (A_nodosum_M_contig171_49_1) or (A_nodosum_M_contig191_50_1) or (A_nodosum_M_contig10_165_2) or (A_nodosum_M_contig407_24_28) or (A_nodosum_M_contig511_28_1) or (A_nodosum_M_contig1456_15_1) or (A_nodosum_M_contig1816_3_1) or (A_nodosum_M_contig1504_7_2) or (A_nodosum_M_contig2059_10_3) or (A_nodosum_M_contig924_12_2 and A_nodosum_M_contig774_43_1) or (A_nodosum_M_contig93_42_2) or (A_nodosum_M_contig774_43_1) or (A_nodosum_M_contig9_32_1) or (A_nodosum_M_contig327_38_1) or (A_nodosum_M_contig168_15_1) or (A_nodosum_M_contig848_9_1) or (A_nodosum_M_contig130_33_2) or (A_nodosum_M_contig45_98_2) or (A_nodosum_M_contig924_12_2) or (A_nodosum_M_contig8234_1_1) or (A_nodosum_M_contig793_3_1) or (A_nodosum_M_contig12_56_1) or (A_nodosum_M_contig41_64_1) or (A_nodosum_M_contig709_16_1) or (A_nodosum_M_contig333_9_2) or (A_nodosum_M_contig4884_1_5) or (A_nodosum_M_contig435_8_2) or (A_nodosum_M_contig156_17_3) or (A_nodosum_M_contig271_54_2 and A_nodosum_M_contig9540_2_1) or (A_nodosum_M_contig1749_2_1 and A_nodosum_M_contig268_21_1).

viridicatumtoxin biosynthesis
- prenyl diphosphate + 3-methylbut-3-en-1-yl diphosphate -> geranyl diphosphate + diphosphate in the cytosol. Dimethylallyl-diphosphate:isopentenyl-diphosphate, encoded by (A_nodosum_M_contig171_49_1) or (A_nodosum_M_contig191_50_1) or (A_nodosum_M_contig10_165_2) or (A_nodosum_M_contig407_24_28) or (A_nodosum_M_contig511_28_1) or (A_nodosum_M_contig1456_15_1) or (A_nodosum_M_contig1816_3_1) or (A_nodosum_M_contig1504_7_2) or (A_nodosum_M_contig2059_10_3) or (A_nodosum_M_contig924_12_2 and A_nodosum_M_contig774_43_1) or (A_nodosum_M_contig93_42_2) or (A_nodosum_M_contig774_43_1) or (A_nodosum_M_contig9_32_1) or (A_nodosum_M_contig327_38_1) or (A_nodosum_M_contig168_15_1) or (A_nodosum_M_contig848_9_1) or (A_nodosum_M_contig130_33_2) or (A_nodosum_M_contig45_98_2) or (A_nodosum_M_contig924_12_2) or (A_nodosum_M_contig8234_1_1) or (A_nodosum_M_contig793_3_1) or (A_nodosum_M_contig12_56_1) or (A_nodosum_M_contig41_64_1) or (A_nodosum_M_contig709_16_1) or (A_nodosum_M_contig333_9_2) or (A_nodosum_M_contig4884_1_5) or (A_nodosum_M_contig435_8_2) or (A_nodosum_M_contig156_17_3) or (A_nodosum_M_contig271_54_2 and A_nodosum_M_contig9540_2_1) or (A_nodosum_M_contig1749_2_1 and A_nodosum_M_contig268_21_1).

mono-trans, poly-cis decaprenyl phosphate biosynthesis
- 3-methylbut-3-en-1-yl diphosphate <-> prenyl diphosphate in the cytosol. Isopentenyl-diphosphate delta3-delta2-isomerase, encoded by (A_nodosum_M_contig2261_6_2) or (A_nodosum_M_contig130_33_2) or (A_nodosum_M_contig205_64_1 and A_nodosum_M_contig205_64_2 and A_nodosum_M_contig2953_24_1 and A_nodosum_M_contig1263_7_2).
- prenyl diphosphate + 3-methylbut-3-en-1-yl diphosphate -> geranyl diphosphate + diphosphate in the cytosol. Dimethylallyl-diphosphate:isopentenyl-diphosphate, encoded by (A_nodosum_M_contig171_49_1) or (A_nodosum_M_contig191_50_1) or (A_nodosum_M_contig10_165_2) or (A_nodosum_M_contig407_24_28) or (A_nodosum_M_contig511_28_1) or (A_nodosum_M_contig1456_15_1) or (A_nodosum_M_contig1816_3_1) or (A_nodosum_M_contig1504_7_2) or (A_nodosum_M_contig2059_10_3) or (A_nodosum_M_contig924_12_2 and A_nodosum_M_contig774_43_1) or (A_nodosum_M_contig93_42_2) or (A_nodosum_M_contig774_43_1) or (A_nodosum_M_contig9_32_1) or (A_nodosum_M_contig327_38_1) or (A_nodosum_M_contig168_15_1) or (A_nodosum_M_contig848_9_1) or (A_nodosum_M_contig130_33_2) or (A_nodosum_M_contig45_98_2) or (A_nodosum_M_contig924_12_2) or (A_nodosum_M_contig8234_1_1) or (A_nodosum_M_contig793_3_1) or (A_nodosum_M_contig12_56_1) or (A_nodosum_M_contig41_64_1) or (A_nodosum_M_contig709_16_1) or (A_nodosum_M_contig333_9_2) or (A_nodosum_M_contig4884_1_5) or (A_nodosum_M_contig435_8_2) or (A_nodosum_M_contig156_17_3) or (A_nodosum_M_contig271_54_2 and A_nodosum_M_contig9540_2_1) or (A_nodosum_M_contig1749_2_1 and A_nodosum_M_contig268_21_1).

linalool biosynthesis I
- prenyl diphosphate + 3-methylbut-3-en-1-yl diphosphate -> geranyl diphosphate + diphosphate in the cytosol. Dimethylallyl-diphosphate:isopentenyl-diphosphate, encoded by (A_nodosum_M_contig171_49_1) or (A_nodosum_M_contig191_50_1) or (A_nodosum_M_contig10_165_2) or (A_nodosum_M_contig407_24_28) or (A_nodosum_M_contig511_28_1) or (A_nodosum_M_contig1456_15_1) or (A_nodosum_M_contig1816_3_1) or (A_nodosum_M_contig1504_7_2) or (A_nodosum_M_contig2059_10_3) or (A_nodosum_M_contig924_12_2 and A_nodosum_M_contig774_43_1) or (A_nodosum_M_contig93_42_2) or (A_nodosum_M_contig774_43_1) or (A_nodosum_M_contig9_32_1) or (A_nodosum_M_contig327_38_1) or (A_nodosum_M_contig168_15_1) or (A_nodosum_M_contig848_9_1) or (A_nodosum_M_contig130_33_2) or (A_nodosum_M_contig45_98_2) or (A_nodosum_M_contig924_12_2) or (A_nodosum_M_contig8234_1_1) or (A_nodosum_M_contig793_3_1) or (A_nodosum_M_contig12_56_1) or (A_nodosum_M_contig41_64_1) or (A_nodosum_M_contig709_16_1) or (A_nodosum_M_contig333_9_2) or (A_nodosum_M_contig4884_1_5) or (A_nodosum_M_contig435_8_2) or (A_nodosum_M_contig156_17_3) or (A_nodosum_M_contig271_54_2 and A_nodosum_M_contig9540_2_1) or (A_nodosum_M_contig1749_2_1 and A_nodosum_M_contig268_21_1).

ipsdienol biosynthesis
- prenyl diphosphate + 3-methylbut-3-en-1-yl diphosphate -> geranyl diphosphate + diphosphate in the cytosol. Dimethylallyl-diphosphate:isopentenyl-diphosphate, encoded by (A_nodosum_M_contig171_49_1) or (A_nodosum_M_contig191_50_1) or (A_nodosum_M_contig10_165_2) or (A_nodosum_M_contig407_24_28) or (A_nodosum_M_contig511_28_1) or (A_nodosum_M_contig1456_15_1) or (A_nodosum_M_contig1816_3_1) or (A_nodosum_M_contig1504_7_2) or (A_nodosum_M_contig2059_10_3) or (A_nodosum_M_contig924_12_2 and A_nodosum_M_contig774_43_1) or (A_nodosum_M_contig93_42_2) or (A_nodosum_M_contig774_43_1) or (A_nodosum_M_contig9_32_1) or (A_nodosum_M_contig327_38_1) or (A_nodosum_M_contig168_15_1) or (A_nodosum_M_contig848_9_1) or (A_nodosum_M_contig130_33_2) or (A_nodosum_M_contig45_98_2) or (A_nodosum_M_contig924_12_2) or (A_nodosum_M_contig8234_1_1) or (A_nodosum_M_contig793_3_1) or (A_nodosum_M_contig12_56_1) or (A_nodosum_M_contig41_64_1) or (A_nodosum_M_contig709_16_1) or (A_nodosum_M_contig333_9_2) or (A_nodosum_M_contig4884_1_5) or (A_nodosum_M_contig435_8_2) or (A_nodosum_M_contig156_17_3) or (A_nodosum_M_contig271_54_2 and A_nodosum_M_contig9540_2_1) or (A_nodosum_M_contig1749_2_1 and A_nodosum_M_contig268_21_1).

(3S)-linalool biosynthesis
- prenyl diphosphate + 3-methylbut-3-en-1-yl diphosphate -> geranyl diphosphate + diphosphate in the cytosol. Dimethylallyl-diphosphate:isopentenyl-diphosphate, encoded by (A_nodosum_M_contig171_49_1) or (A_nodosum_M_contig191_50_1) or (A_nodosum_M_contig10_165_2) or (A_nodosum_M_contig407_24_28) or (A_nodosum_M_contig511_28_1) or (A_nodosum_M_contig1456_15_1) or (A_nodosum_M_contig1816_3_1) or (A_nodosum_M_contig1504_7_2) or (A_nodosum_M_contig2059_10_3) or (A_nodosum_M_contig924_12_2 and A_nodosum_M_contig774_43_1) or (A_nodosum_M_contig93_42_2) or (A_nodosum_M_contig774_43_1) or (A_nodosum_M_contig9_32_1) or (A_nodosum_M_contig327_38_1) or (A_nodosum_M_contig168_15_1) or (A_nodosum_M_contig848_9_1) or (A_nodosum_M_contig130_33_2) or (A_nodosum_M_contig45_98_2) or (A_nodosum_M_contig924_12_2) or (A_nodosum_M_contig8234_1_1) or (A_nodosum_M_contig793_3_1) or (A_nodosum_M_contig12_56_1) or (A_nodosum_M_contig41_64_1) or (A_nodosum_M_contig709_16_1) or (A_nodosum_M_contig333_9_2) or (A_nodosum_M_contig4884_1_5) or (A_nodosum_M_contig435_8_2) or (A_nodosum_M_contig156_17_3) or (A_nodosum_M_contig271_54_2 and A_nodosum_M_contig9540_2_1) or (A_nodosum_M_contig1749_2_1 and A_nodosum_M_contig268_21_1).

(3R)-linalool biosynthesis
- prenyl diphosphate + 3-methylbut-3-en-1-yl diphosphate -> geranyl diphosphate + diphosphate in the cytosol. Dimethylallyl-diphosphate:isopentenyl-diphosphate, encoded by (A_nodosum_M_contig171_49_1) or (A_nodosum_M_contig191_50_1) or (A_nodosum_M_contig10_165_2) or (A_nodosum_M_contig407_24_28) or (A_nodosum_M_contig511_28_1) or (A_nodosum_M_contig1456_15_1) or (A_nodosum_M_contig1816_3_1) or (A_nodosum_M_contig1504_7_2) or (A_nodosum_M_contig2059_10_3) or (A_nodosum_M_contig924_12_2 and A_nodosum_M_contig774_43_1) or (A_nodosum_M_contig93_42_2) or (A_nodosum_M_contig774_43_1) or (A_nodosum_M_contig9_32_1) or (A_nodosum_M_contig327_38_1) or (A_nodosum_M_contig168_15_1) or (A_nodosum_M_contig848_9_1) or (A_nodosum_M_contig130_33_2) or (A_nodosum_M_contig45_98_2) or (A_nodosum_M_contig924_12_2) or (A_nodosum_M_contig8234_1_1) or (A_nodosum_M_contig793_3_1) or (A_nodosum_M_contig12_56_1) or (A_nodosum_M_contig41_64_1) or (A_nodosum_M_contig709_16_1) or (A_nodosum_M_contig333_9_2) or (A_nodosum_M_contig4884_1_5) or (A_nodosum_M_contig435_8_2) or (A_nodosum_M_contig156_17_3) or (A_nodosum_M_contig271_54_2 and A_nodosum_M_contig9540_2_1) or (A_nodosum_M_contig1749_2_1 and A_nodosum_M_contig268_21_1).

preQ0 biosynthesis
- GTP + H2O -> H+ + formate + 7,8-dihydroneopterin 3'-triphosphate in the cytosol. GTP 7,8-8,9-dihydrolase, encoded by A_nodosum_M_contig3395_5_1.

tetrahydromonapterin biosynthesis
- GTP + H2O -> H+ + formate + 7,8-dihydroneopterin 3'-triphosphate in the cytosol. GTP 7,8-8,9-dihydrolase, encoded by A_nodosum_M_contig3395_5_1.

L-arginine degradation X (arginine monooxygenase pathway)
- 4-guanidinobutyramide + H2O -> ammonium + 4-guanidinobutanoate in the cytosol. 4-Guanidinobutanamide amidohydrolase, encoded by (A_nodosum_M_contig205_23_1) or (A_nodosum_M_contig480_28_2) or (A_nodosum_M_contig312_16_4 and A_nodosum_M_contig828_8_2 and A_nodosum_M_contig828_11_3) or (A_nodosum_M_contig2461_3_2).

guanine and guanosine salvage II
- guanosine + H2O -> D-ribofuranose + guanine in the cytosol. guanosine hydrolase, encoded by (A_nodosum_M_contig1741_5_1) or (A_nodosum_M_contig628_45_3) or (A_nodosum_M_contig248_10_2).
- guanine + 5-phospho-α-D-ribose 1-diphosphate -> GMP + diphosphate in the cytosol. GMP:pyrophosphate phosphoribosyltransferase, encoded by A_nodosum_M_contig105_72_1.

guanine and guanosine salvage
- guanine + 5-phospho-α-D-ribose 1-diphosphate -> GMP + diphosphate in the cytosol. GMP:pyrophosphate phosphoribosyltransferase, encoded by A_nodosum_M_contig105_72_1.

6-hydroxymethyl-dihydropterin diphosphate biosynthesis II (Methanocaldococcus)
- D-erythro-7,8-dihydroneopterin -> glycolaldehyde + 6-(hydroxymethyl)-7,8-dihydropterin in the cytosol. 2-Amino-4-hydroxy-6-(D-erythro-1,2,3-trihydroxypropyl)-7,8-, encoded by A_nodosum_M_contig1065_40_1.
- 6-(hydroxymethyl)-7,8-dihydropterin + ATP -> H+ + (7,8-dihydropterin-6-yl)methyl diphosphate + AMP in the cytosol. ATP:2-amino-4-hydroxy-6-hydroxymethyl-7,8-dihydropteridine, encoded by A_nodosum_M_contig1065_40_1.

tetrahydromethanopterin biosynthesis
- D-erythro-7,8-dihydroneopterin -> glycolaldehyde + 6-(hydroxymethyl)-7,8-dihydropterin in the cytosol. 2-Amino-4-hydroxy-6-(D-erythro-1,2,3-trihydroxypropyl)-7,8-, encoded by A_nodosum_M_contig1065_40_1.
- 6-[1-hydroxyethyl]-7-methyl-7,8-dihydropterin + ATP -> AMP + [1-(2-amino-7-methyl-4-oxo-7,8-dihydro-3H-pteridin-6-yl)]ethyl diphosphate + H+ in the cytosol. RXN-15733, encoded by A_nodosum_M_contig1065_40_1.

6-hydroxymethyl-dihydropterin diphosphate biosynthesis V (Pyrococcus)
- 6-(hydroxymethyl)-7,8-dihydropterin + ATP -> H+ + (7,8-dihydropterin-6-yl)methyl diphosphate + AMP in the cytosol. ATP:2-amino-4-hydroxy-6-hydroxymethyl-7,8-dihydropteridine, encoded by A_nodosum_M_contig1065_40_1.

tetrahydrofolate biosynthesis II
- (7,8-dihydropterin-6-yl)methyl diphosphate + 4-aminobenzoate -> 7,8-dihydropteroate + diphosphate in the cytosol. 2-Amino-4-hydroxy-6-hydroxymethyl-7,8-dihydropteridine-, encoded by A_nodosum_M_contig1065_40_1.
- L-glutamate + tetrahydropteroate + ATP -> 5,6,7,8-tetrahydrofolate + phosphate + ADP + H+ in the cytosol. RXN2DNV-43, encoded by (A_nodosum_M_contig480_20_1) or (A_nodosum_M_contig2737_5_2 and A_nodosum_M_contig1723_4_4) or (A_nodosum_M_contig910_24_1).

heme a biosynthesis
- protoheme + (2E,6E)-farnesyl diphosphate + H2O -> ferroheme o + diphosphate in the cytosol. heme o biosynthesis, encoded by A_nodosum_M_contig171_49_1.

acyl carrier protein activation
- all apo-acyl carrier proteins + CoA -> adenosine 3',5'-bisphosphate + all holo-acyl carrier proteins + H+ in the cytosol. holo-[acyl-carrier-protein] synthase, encoded by (A_nodosum_M_contig306_23_2) or (A_nodosum_M_contig4_210_1).

acyl carrier protein metabolism
- all apo-acyl carrier proteins + CoA -> adenosine 3',5'-bisphosphate + all holo-acyl carrier proteins + H+ in the cytosol. holo-[acyl-carrier-protein] synthase, encoded by (A_nodosum_M_contig306_23_2) or (A_nodosum_M_contig4_210_1).

cytochrome c biogenesis (system III type)
- protoheme + an apo-[c-type cytochrome] with reduced L-cysteine residues -> a c-type cytochrome in the cytosol. cytochrome c heme-lyase, encoded by (A_nodosum_M_contig2912_5_3) or (A_nodosum_M_contig1456_13_1).

cytochrome c biogenesis (system II type)
- protoheme + an apo-[c-type cytochrome] with reduced L-cysteine residues -> a c-type cytochrome in the cytosol. cytochrome c heme-lyase, encoded by (A_nodosum_M_contig2912_5_3) or (A_nodosum_M_contig1456_13_1).

coenzyme B biosynthesis
- cis-homoaconitate + H2O -> (1R,2S)-homoisocitrate in the cytosol. Homoisocitrate hydro-lyase, encoded by (A_nodosum_M_contig242_12_2) or (A_nodosum_M_contig204_47_3).

L-methionine biosynthesis III
- 5-methyltetrahydropteroyl tri-L-glutamate + L-homocysteine -> tetrahydropteroyl tri-L-glutamate + L-methionine in the cytosol. 5-methyltetrahydropteroyltri-L-glutamate:L-homocysteine S-methyltransferase, encoded by (A_nodosum_M_contig1316_20_1) or (A_nodosum_M_contig209_6_6).
- a 5-methyltetrahydrofolate + L-homocysteine -> L-methionine + a tetrahydrofolate in the cytosol. 5-Methyltetrahydrofolate:L-homocysteine S-methyltransferase, encoded by (A_nodosum_M_contig209_6_6) or (A_nodosum_M_contig1316_20_1).

L-threonine biosynthesis
- L-homoserine + ATP -> O-phospho-L-homoserine + ADP + H+ in the cytosol. ATP:L-homoserine O-phosphotransferase, encoded by (A_nodosum_M_contig797_4_1) or (A_nodosum_M_contig1012_19_2).
- O-phospho-L-homoserine + H2O -> phosphate + L-threonine in the cytosol. O-Phospho-L-homoserine phospho-lyase (adding water), encoded by A_nodosum_M_contig364_16_1.

dhurrin degradation
- (S)-4-hydroxymandelonitrile -> 4-hydroxybenzaldehyde + hydrogen cyanide in the cytosol. 4-Hydroxymandelonitrile hydroxybenzaldehyde-lyase, encoded by A_nodosum_M_contig250_2_1.

mevalonate degradation
- (S)-3-hydroxy-3-methylglutaryl-CoA -> acetoacetate + acetyl-CoA in the cytosol. (S)-3-Hydroxy-3-methylglutaryl-CoA acetoacetate-lyase, encoded by (A_nodosum_M_contig88_68_2) or (A_nodosum_M_contig18_42_2).

ferrichrome A biosynthesis
- acetoacetyl-CoA + H2O + acetyl-CoA <-> H+ + CoA + (S)-3-hydroxy-3-methylglutaryl-CoA in the cytosol. (S)-3-Hydroxy-3-methylglutaryl-CoA acetoacetyl-CoA-lyase, encoded by (A_nodosum_M_contig66_19_1) or (A_nodosum_M_contig83_28_2) or (A_nodosum_M_contig596_25_1) or (A_nodosum_M_contig83_28_2 and A_nodosum_M_contig596_25_1) or (A_nodosum_M_contig67_104_1 and A_nodosum_M_contig67_104_17 and A_nodosum_M_contig67_106_1 and A_nodosum_M_contig67_107_1 and A_nodosum_M_contig67_105_1).
- (S)-3-hydroxy-3-methylglutaryl-CoA <-> H2O + 3-methylglutaconyl-CoA in the cytosol. (S)-3-Hydroxy-3-methylglutaryl-CoA hydro-lyase, encoded by (A_nodosum_M_contig646_1_3) or (A_nodosum_M_contig1653_13_1) or (A_nodosum_M_contig1361_11_1).

L-serine biosynthesis II
- D-glycerate + NAD(P)+ <-> hydroxypyruvate + NAD(P)H + H+ in the cytosol. hydroxypyruvate reductase, encoded by (A_nodosum_M_contig2834_15_1) or (A_nodosum_M_contig587_12_1) or (A_nodosum_M_contig206_37_2).

2,3-dihydroxybenzoate biosynthesis
- chorismate <-> isochorismate in the cytosol. Chorismate hydroxymutase, encoded by (A_nodosum_M_contig1218_14_1) or (A_nodosum_M_contig41_3_35) or (A_nodosum_M_contig99_75_2).

salicylate biosynthesis I
- chorismate <-> isochorismate in the cytosol. Chorismate hydroxymutase, encoded by (A_nodosum_M_contig1218_14_1) or (A_nodosum_M_contig41_3_35) or (A_nodosum_M_contig99_75_2).

salicylate biosynthesis II
- chorismate <-> isochorismate in the cytosol. Chorismate hydroxymutase, encoded by (A_nodosum_M_contig1218_14_1) or (A_nodosum_M_contig41_3_35) or (A_nodosum_M_contig99_75_2).

3,6-anhydro-alpha-L-galactopyranose degradation
- 2-dehydro-3-deoxy-D-gluconate 6-phosphate -> D-glyceraldehyde 3-phosphate + pyruvate in the cytosol. 2-dehydro-3-deoxy-D-gluconate-6-phosphate, encoded by A_nodosum_M_contig89_8_1.

4-deoxy-L-threo-hex-4-enopyranuronate degradation
- 2-dehydro-3-deoxy-D-gluconate 6-phosphate -> D-glyceraldehyde 3-phosphate + pyruvate in the cytosol. 2-dehydro-3-deoxy-D-gluconate-6-phosphate, encoded by A_nodosum_M_contig89_8_1.

Entner-Doudoroff shunt
- 2-dehydro-3-deoxy-D-gluconate 6-phosphate -> D-glyceraldehyde 3-phosphate + pyruvate in the cytosol. 2-dehydro-3-deoxy-D-gluconate-6-phosphate, encoded by A_nodosum_M_contig89_8_1.

D-glucosaminate degradation
- 2-dehydro-3-deoxy-D-gluconate 6-phosphate -> D-glyceraldehyde 3-phosphate + pyruvate in the cytosol. 2-dehydro-3-deoxy-D-gluconate-6-phosphate, encoded by A_nodosum_M_contig89_8_1.

D-galacturonate degradation I
- 2-dehydro-3-deoxy-D-gluconate 6-phosphate -> D-glyceraldehyde 3-phosphate + pyruvate in the cytosol. 2-dehydro-3-deoxy-D-gluconate-6-phosphate, encoded by A_nodosum_M_contig89_8_1.

D-fructuronate degradation
- 2-dehydro-3-deoxy-D-gluconate 6-phosphate -> D-glyceraldehyde 3-phosphate + pyruvate in the cytosol. 2-dehydro-3-deoxy-D-gluconate-6-phosphate, encoded by A_nodosum_M_contig89_8_1.

3-hydroxy-4-methyl-anthranilate biosynthesis I
- L-kynurenine + dioxygen + NADPH + H+ -> 3-hydroxy-L-kynurenine + H2O + NADP+ in the cytosol. Kynurenine 3-monooxygenase, encoded by (A_nodosum_M_contig2282_5_1) or (A_nodosum_M_contig79_20_1) or (A_nodosum_M_contig547_31_1) or (A_nodosum_M_contig629_3_1 and A_nodosum_M_contig735_28_1) or (A_nodosum_M_contig5_94_1) or (A_nodosum_M_contig29_56_1) or (A_nodosum_M_contig629_7_2) or (A_nodosum_M_contig735_28_1) or (A_nodosum_M_contig629_3_1).
- L-tryptophan + dioxygen -> N-Formyl-L-kynurenine in the cytosol. D-tryptophan:oxygen 2,3-oxidoreductase (decyclizing), encoded by A_nodosum_M_contig1163_18_1.

L-tryptophan degradation to 2-amino-3-carboxymuconate semialdehyde
- L-kynurenine + dioxygen + NADPH + H+ -> 3-hydroxy-L-kynurenine + H2O + NADP+ in the cytosol. Kynurenine 3-monooxygenase, encoded by (A_nodosum_M_contig2282_5_1) or (A_nodosum_M_contig79_20_1) or (A_nodosum_M_contig547_31_1) or (A_nodosum_M_contig629_3_1 and A_nodosum_M_contig735_28_1) or (A_nodosum_M_contig5_94_1) or (A_nodosum_M_contig29_56_1) or (A_nodosum_M_contig629_7_2) or (A_nodosum_M_contig735_28_1) or (A_nodosum_M_contig629_3_1).
- L-tryptophan + dioxygen -> N-Formyl-L-kynurenine in the cytosol. D-tryptophan:oxygen 2,3-oxidoreductase (decyclizing), encoded by A_nodosum_M_contig1163_18_1.

3-hydroxy-4-methyl-anthranilate biosynthesis II
- L-kynurenine + dioxygen + NADPH + H+ -> 3-hydroxy-L-kynurenine + H2O + NADP+ in the cytosol. Kynurenine 3-monooxygenase, encoded by (A_nodosum_M_contig2282_5_1) or (A_nodosum_M_contig79_20_1) or (A_nodosum_M_contig547_31_1) or (A_nodosum_M_contig629_3_1 and A_nodosum_M_contig735_28_1) or (A_nodosum_M_contig5_94_1) or (A_nodosum_M_contig29_56_1) or (A_nodosum_M_contig629_7_2) or (A_nodosum_M_contig735_28_1) or (A_nodosum_M_contig629_3_1).
- L-tryptophan + dioxygen -> N-Formyl-L-kynurenine in the cytosol. D-tryptophan:oxygen 2,3-oxidoreductase (decyclizing), encoded by A_nodosum_M_contig1163_18_1.

CMP-legionaminate biosynthesis I
- β-D-fructofuranose 6-phosphate + L-glutamine <-> D-glucosamine 6-phosphate + L-glutamate in the cytosol. D-fructose-6-phosphate amidotransferase, encoded by (A_nodosum_M_contig1823_2_1 and A_nodosum_M_contig806_3_1) or (A_nodosum_M_contig28_40_1) or (A_nodosum_M_contig2353_10_1 and A_nodosum_M_contig441_22_1) or (A_nodosum_M_contig2353_10_1) or (A_nodosum_M_contig1823_2_1) or (A_nodosum_M_contig806_3_1).

methylglyoxal degradation V
- (S)-lactate + 2 an oxidized c-type cytochrome -> pyruvate + 2 a reduced c-type cytochrome + 2 H+ in the cytosol. (S)-lactate:ferricytochrome-c 2-oxidoreductase, encoded by (A_nodosum_M_contig886_19_1) or (A_nodosum_M_contig8185_1_1 and A_nodosum_M_contig1208_18_1).

L-arabinose degradation II
- xylitol + NADP+ <-> L-xylulose + NADPH + H+ in the cytosol. Xylitol:NADP+ 4-oxidoreductase (L-xylulose-forming), encoded by (A_nodosum_M_contig173_49_2) or (A_nodosum_M_contig1157_7_2) or (A_nodosum_M_contig1157_7_2 and A_nodosum_M_contig173_49_2) or (A_nodosum_M_contig278_51_3).

lanosterol biosynthesis
- (3S)-2,3-epoxy-2,3-dihydrosqualene -> lanosterol in the cytosol. (S)-2,3-Epoxysqualene mutase (cyclizing, lanosterol-forming), encoded by A_nodosum_M_contig96_28_2.

divinyl ether biosynthesis II
- dioxygen + linoleate -> (13S)-HPODE in the cytosol. Linoleate:oxygen 13-oxidoreductase, encoded by (A_nodosum_M_contig480_6_3) or (A_nodosum_M_contig83_21_4) or (A_nodosum_M_contig119_12_2).

traumatin and (Z)-3-hexen-1-yl acetate biosynthesis
- dioxygen + linoleate -> (13S)-HPODE in the cytosol. Linoleate:oxygen 13-oxidoreductase, encoded by (A_nodosum_M_contig480_6_3) or (A_nodosum_M_contig83_21_4) or (A_nodosum_M_contig119_12_2).
- dioxygen + α-linolenate -> 13(S)-HPOTE in the cytosol. rxn07659, encoded by (A_nodosum_M_contig480_6_3) or (A_nodosum_M_contig83_21_4) or (A_nodosum_M_contig119_12_2).

fatty acid biosynthesis (plant mitochondria)
- malonyl-CoA + a soluble [acyl-carrier protein] -> CoA + a malonyl-[acp] in the cytosol. malonyl-ACP:[acyl-carrier-protein] transferase, encoded by A_nodosum_M_contig425_26_2.

mupirocin biosynthesis
- malonyl-CoA + a soluble [acyl-carrier protein] -> CoA + a malonyl-[acp] in the cytosol. malonyl-ACP:[acyl-carrier-protein] transferase, encoded by A_nodosum_M_contig425_26_2.

tetracenomycin C biosynthesis
- H+ + malonyl-CoA -> CO2 + acetyl-CoA in the cytosol. Malonyl-CoA carboxy-lyase, encoded by (A_nodosum_M_contig83_21_4) or (A_nodosum_M_contig221_33_1).

crotonyl-CoA/ethylmalonyl-CoA/hydroxybutyryl-CoA cycle (engineered)
- acetyl-CoA + H2O + glyoxylate -> H+ + (S)-malate + CoA in the cytosol. L-Malate glyoxylate-lyase (CoA-acetylating), encoded by predicted_F_serratus_M_contig2415_7692_1_vs_A-nodosum_M_contig743.
- (R)-methylmalonyl-CoA <-> succinyl-CoA in the cytosol. (R)-2-Methyl-3-oxopropanoyl-CoA CoA-carbonylmutase, encoded by (A_nodosum_M_contig1222_8_2) or (A_nodosum_M_contig104_35_5) or (A_nodosum_M_contig358_3_1) or (A_nodosum_M_contig3_69_10) or (A_nodosum_M_contig2591_7_1 and A_nodosum_M_contig2591_4_1) or (A_nodosum_M_contig249_25_4) or (A_nodosum_M_contig105_27_1) or (A_nodosum_M_contig101_47_2) or (A_nodosum_M_contig19_116_1).

D-mannose degradation I
- D-mannopyranose 6-phosphate <-> β-D-fructofuranose 6-phosphate in the cytosol. D-mannose-6-phosphate aldose-ketose-isomerase, encoded by (A_nodosum_M_contig640_11_1) or (A_nodosum_M_contig182_17_9) or (A_nodosum_M_contig407_31_6) or (A_nodosum_M_contig640_5_1) or (A_nodosum_M_contig182_17_9 and A_nodosum_M_contig640_5_1 and A_nodosum_M_contig640_11_1) or (A_nodosum_M_contig183_21_4).

beta-1,4-D-mannosyl-N-acetyl-D-glucosamine degradation
- α-D-mannose 1-phosphate <-> D-mannopyranose 6-phosphate in the cytosol. D-Mannose 6-phosphate 1,6-phosphomutase, encoded by (A_nodosum_M_contig75_104_2) or (A_nodosum_M_contig2_195_1).
- D-mannopyranose 6-phosphate <-> β-D-fructofuranose 6-phosphate in the cytosol. D-mannose-6-phosphate aldose-ketose-isomerase, encoded by (A_nodosum_M_contig640_11_1) or (A_nodosum_M_contig182_17_9) or (A_nodosum_M_contig407_31_6) or (A_nodosum_M_contig640_5_1) or (A_nodosum_M_contig182_17_9 and A_nodosum_M_contig640_5_1 and A_nodosum_M_contig640_11_1) or (A_nodosum_M_contig183_21_4).

mannitol degradation II
- D-mannopyranose 6-phosphate <-> β-D-fructofuranose 6-phosphate in the cytosol. D-mannose-6-phosphate aldose-ketose-isomerase, encoded by (A_nodosum_M_contig640_11_1) or (A_nodosum_M_contig182_17_9) or (A_nodosum_M_contig407_31_6) or (A_nodosum_M_contig640_5_1) or (A_nodosum_M_contig182_17_9 and A_nodosum_M_contig640_5_1 and A_nodosum_M_contig640_11_1) or (A_nodosum_M_contig183_21_4).

mannitol biosynthesis
- D-mannopyranose 6-phosphate <-> β-D-fructofuranose 6-phosphate in the cytosol. D-mannose-6-phosphate aldose-ketose-isomerase, encoded by (A_nodosum_M_contig640_11_1) or (A_nodosum_M_contig182_17_9) or (A_nodosum_M_contig407_31_6) or (A_nodosum_M_contig640_5_1) or (A_nodosum_M_contig182_17_9 and A_nodosum_M_contig640_5_1 and A_nodosum_M_contig640_11_1) or (A_nodosum_M_contig183_21_4).

PWY3O-1743
- D-mannopyranose 6-phosphate <-> β-D-fructofuranose 6-phosphate in the cytosol. D-mannose-6-phosphate aldose-ketose-isomerase, encoded by (A_nodosum_M_contig640_11_1) or (A_nodosum_M_contig182_17_9) or (A_nodosum_M_contig407_31_6) or (A_nodosum_M_contig640_5_1) or (A_nodosum_M_contig182_17_9 and A_nodosum_M_contig640_5_1 and A_nodosum_M_contig640_11_1) or (A_nodosum_M_contig183_21_4).

1,5-anhydrofructose degradation
- D-mannopyranose 6-phosphate <-> β-D-fructofuranose 6-phosphate in the cytosol. D-mannose-6-phosphate aldose-ketose-isomerase, encoded by (A_nodosum_M_contig640_11_1) or (A_nodosum_M_contig182_17_9) or (A_nodosum_M_contig407_31_6) or (A_nodosum_M_contig640_5_1) or (A_nodosum_M_contig182_17_9 and A_nodosum_M_contig640_5_1 and A_nodosum_M_contig640_11_1) or (A_nodosum_M_contig183_21_4).
- α-D-glucose 6-phosphate <-> β-D-fructofuranose 6-phosphate in the cytosol. beta-D-Glucose 6-phosphate ketol-isomerase, encoded by (A_nodosum_M_contig937_7_2) or (A_nodosum_M_contig136_22_3) or (A_nodosum_M_contig531_23_3) or (A_nodosum_M_contig937_7_2 and A_nodosum_M_contig136_22_3) or (A_nodosum_M_contig183_21_4).

L-cysteine degradation III
- a reduced thioredoxin + 2-oxo-3-sulfanylpropanoate -> pyruvate + hydrogen sulfide + an oxidized thioredoxin in the cytosol. 3-mercaptopyruvate:cyanide sulfurtransferase, encoded by (A_nodosum_M_contig825_29_1) or (A_nodosum_M_contig592_39_1) or (A_nodosum_M_contig6_106_1) or (A_nodosum_M_contig258_39_1).

phenylmercury acetate degradation
- Hg2+ + NADPH -> Hg0 + NADP+ + H+ in the cytosol. Hg:NADP+ oxidoreductase, encoded by A_nodosum_M_contig5_69_2.

conversion of succinate to propanoate
- (R)-methylmalonyl-CoA <-> succinyl-CoA in the cytosol. (R)-2-Methyl-3-oxopropanoyl-CoA CoA-carbonylmutase, encoded by (A_nodosum_M_contig1222_8_2) or (A_nodosum_M_contig104_35_5) or (A_nodosum_M_contig358_3_1) or (A_nodosum_M_contig3_69_10) or (A_nodosum_M_contig2591_7_1 and A_nodosum_M_contig2591_4_1) or (A_nodosum_M_contig249_25_4) or (A_nodosum_M_contig105_27_1) or (A_nodosum_M_contig101_47_2) or (A_nodosum_M_contig19_116_1).

propanoyl CoA degradation I
- (R)-methylmalonyl-CoA <-> succinyl-CoA in the cytosol. (R)-2-Methyl-3-oxopropanoyl-CoA CoA-carbonylmutase, encoded by (A_nodosum_M_contig1222_8_2) or (A_nodosum_M_contig104_35_5) or (A_nodosum_M_contig358_3_1) or (A_nodosum_M_contig3_69_10) or (A_nodosum_M_contig2591_7_1 and A_nodosum_M_contig2591_4_1) or (A_nodosum_M_contig249_25_4) or (A_nodosum_M_contig105_27_1) or (A_nodosum_M_contig101_47_2) or (A_nodosum_M_contig19_116_1).
- ATP + propanoyl-CoA + hydrogencarbonate <-> H+ + (S)-methylmalonyl-CoA + phosphate + ADP in the cytosol. Propanoyl-CoA:carbon-dioxide ligase (ADP-forming), encoded by (A_nodosum_M_contig1317_2_1) or (A_nodosum_M_contig6781_1_1 and A_nodosum_M_contig642_31_1) or (A_nodosum_M_contig472_30_1) or (A_nodosum_M_contig6781_1_1) or (A_nodosum_M_contig1249_1_1 and A_nodosum_M_contig1385_7_1 and A_nodosum_M_contig111_24_2 and A_nodosum_M_contig78_26_1) or (A_nodosum_M_contig642_31_1) or (A_nodosum_M_contig54_4_5) or (A_nodosum_M_contig93_43_1) or (A_nodosum_M_contig1377_3_3) or (A_nodosum_M_contig472_30_1 and A_nodosum_M_contig445_49_4).